A KEGG organism pathway
Organism: Leucobacter coleopterorum (Prokaryotes > Bacteria > Actinomycetota > Leucobacter)
The steps and any description are KEGG's general ones. This genome's genes are matched to them by orthology.
Only part of this genome's gene assignments is listed here.

Reaction sequence 1 (genes listed for only part of it):
1. Pantothenate => D-4'-Phosphopantothenate. Reaction R03018.
2. D-4'-Phosphopantothenate => (R)-4'-Phosphopantothenoyl-L-cysteine. CTP + D-4'-Phosphopantothenate + L-Cysteine <=> CMP + Diphosphate + (R)-4'-Phosphopantothenoyl-L-cysteine (R04231, EC 6.3.2.5). Catalysed by phosphopantothenoylcysteine decarboxylase / phosphopantothenate---cysteine ligase: G7066_09120.
3. (R)-4'-Phosphopantothenoyl-L-cysteine => Pantetheine 4'-phosphate. (R)-4'-Phosphopantothenoyl-L-cysteine <=> Pantetheine 4'-phosphate + CO2 (R03269, EC 4.1.1.36). Catalysed by phosphopantothenoylcysteine decarboxylase / phosphopantothenate---cysteine ligase: G7066_09120.
4. Pantetheine 4'-phosphate <=> Dephospho-CoA. ATP + Pantetheine 4'-phosphate <=> Diphosphate + Dephospho-CoA (R03035, EC 2.7.7.3). Catalysed by pantetheine-phosphate adenylyltransferase: coaD (G7066_08220).
5. Dephospho-CoA => CoA. Reaction R00130.

Further reactions:
* 3-Methyl-2-oxobutanoic acid => 2-Dehydropantoate. 5,10-Methylenetetrahydrofolate + 3-Methyl-2-oxobutanoic acid + H2O <=> Tetrahydrofolate + 2-Dehydropantoate (R01226, EC 2.1.2.11). Catalysed by 3-methyl-2-oxobutanoate hydroxymethyltransferase: panB (G7066_03090).
* L-Valine <=> 3-Methyl-2-oxobutanoic acid. L-Valine + 2-Oxoglutarate <=> 3-Methyl-2-oxobutanoic acid + L-Glutamate (R01214, EC 2.6.1.42). Catalysed by branched-chain amino acid aminotransferase: G7066_05830.
* Pyruvate => (S)-2-Acetolactate. (S)-2-Acetolactate + CO2 <=> 2 Pyruvate (R00226, EC 2.2.1.6). Catalysed by acetolactate synthase I/III small subunit: ilvN (G7066_09920).
* (S)-2-Acetolactate => (R)-2,3-Dihydroxy-3-methylbutanoate. (R)-2,3-Dihydroxy-3-methylbutanoate + NADP+ <=> (S)-2-Acetolactate + NADPH + H+ (R04439, EC 1.1.1.86). Catalysed by ketol-acid reductoisomerase: ilvC (G7066_09915).

The pathway described above: Pantothenate and CoA biosynthesis - Leucobacter coleopterorum
KEGG pathway leb00770
Class: Metabolism > Metabolism of cofactors and vitamins

Modules complete in this genome:
* Coenzyme A biosynthesis, pantothenate => CoA (M00120)
